Protein lipoylation via endogenous pathway in Cuscuta australis

Class: Protein modification. Proteins placed by automatic annotation (unreviewed entries).

Sub-pathway: protein N(6)-(lipoyl)lysine from octanoyl-[acyl-carrier-protein]
Step 2 of 2: lipoyl synthase (EC 2.8.1.8). Genes: LIP1 (DM860_008974, A0A328D7J0), LIP1P (DM860_017193, A0A328DYD6)
  [[Fe-S] cluster scaffold protein carrying a second [4Fe-4S](2+) cluster] + N(6)-octanoyl-L-lysyl-[protein] + 2 oxidized [2Fe-2S]-[ferredoxin] + 2 S-adenosyl-L-methionine + 4 H(+) = [[Fe-S] cluster scaffold protein] + N(6)-[(R)-dihydrolipoyl]-L-lysyl-[protein] + 4 Fe(3+) + 2 hydrogen sulfide + 2 5'-deoxyadenosine + 2 L-methionine + 2 reduced [2Fe-2S]-[ferredoxin] [RHEA:16585]

Not placed at a step:
Other members. Genes: DM860_005999 (A0A328DJ67), DM860_013278 (A0A328DTE2), DM860_005438 (A0A328DZE0)
